Pyridoxine 5'-phosphate biosynthesis in Mycolicibacterium agri

Class: Cofactor biosynthesis. Proteins placed by automatic annotation (unreviewed entries).

Sub-pathway: pyridoxine 5'-phosphate from D-erythrose 4-phosphate
Step 3 of 5: phosphoserine transaminase (EC 2.6.1.52). Genes: serC (CQY20_23300, A0A2A7MTI4)
  O-phospho-L-serine + 2-oxoglutarate = 3-phosphooxypyruvate + L-glutamate [RHEA:14329]
  4-(phosphooxy)-L-threonine + 2-oxoglutarate = (R)-3-hydroxy-2-oxo-4-phosphooxybutanoate + L-glutamate [RHEA:16573]
